octanoyl-[acyl-carrier protein] biosynthesis (mitochondria, yeast)

Organism: Lactococcus lactis 1064-C11
Source: Lactococcus_lactis_1064_C11_PGDB PathoLogic 1.0 (computationally predicted pathway/genome database)

Reaction steps:
1. an acetyl-[acp] + a malonyl-[acp] + H+ => a soluble [acyl-carrier protein] + an acetoacetyl-[acp] + CO2 (EC 2.3.1.41, 2.3.1.179; 3-OXOACYL-ACP-SYNTH-BASE-RXN)
   enzyme: 3-oxoacyl-[acyl-carrier-protein] synthase 2, encoded by fabF (PPHIGDPK_02025)
2. an acetoacetyl-[acp] + NADPH + H+ => a (3R)-3-hydroxybutanoyl-[acp] + NADP+ (EC 1.1.1.100; RXN-9514)
   enzyme: 3-oxoacyl-[acyl-carrier-protein] reductase FabG, encoded by fabG_1 (PPHIGDPK_00060), fabG_2 (PPHIGDPK_02026)
3. a (3R)-3-hydroxybutanoyl-[acp] => H2O + a (2E)-but-2-enoyl-[acp] (EC 4.2.1.59; 4.2.1.58-RXN)
   enzyme: 3-hydroxyacyl-[acyl-carrier-protein] dehydratase FabZ, encoded by fabZ_2 (PPHIGDPK_02023), fabZ_1 (PPHIGDPK_00697)
4. a (2E)-but-2-enoyl-[acp] + NADPH + H+ => a butanoyl-[acp] + NADP+ (EC 1.3.1.104, 1.3.1.10, 1.3.1.39; RXN-9515)
   no enzyme is linked to this step in the database
5. a butanoyl-[acp] + a malonyl-[acp] + H+ => a 3-oxohexanoyl-[acp] + CO2 + a soluble [acyl-carrier protein] (EC 2.3.1.179, 2.3.1.41; RXN-9516)
   enzyme: 3-oxoacyl-[acyl-carrier-protein] synthase 2, encoded by fabF (PPHIGDPK_02025)
6. a 3-oxohexanoyl-[acp] + NADPH + H+ => a (3R)-3-hydroxyhexanoyl-[acp] + NADP+ (EC 1.1.1.100; RXN-9518)
   enzyme: 3-oxoacyl-[acyl-carrier-protein] reductase FabG, encoded by fabG_1 (PPHIGDPK_00060), fabG_2 (PPHIGDPK_02026)
7. a (3R)-3-hydroxyhexanoyl-[acp] => a (2E)-hex-2-enoyl-[acp] + H2O (EC 4.2.1.59; RXN-9520)
   enzyme: 3-hydroxyacyl-[acyl-carrier-protein] dehydratase FabZ, encoded by fabZ_2 (PPHIGDPK_02023), fabZ_1 (PPHIGDPK_00697)
8. a (2E)-hex-2-enoyl-[acp] + NADPH + H+ => a hexanoyl-[acp] + NADP+ (EC 1.3.1.104, 1.3.1.10, 1.3.1.39; RXN-9521)
   no enzyme is linked to this step in the database
9. a hexanoyl-[acp] + a malonyl-[acp] + H+ => a 3-oxooctanoyl-[acp] + CO2 + a soluble [acyl-carrier protein] (EC 2.3.1.179, 2.3.1.41; RXN-9523)
   enzyme: 3-oxoacyl-[acyl-carrier-protein] synthase 2, encoded by fabF (PPHIGDPK_02025)
10. a 3-oxooctanoyl-[acp] + NADPH + H+ => a (3R)-3-hydroxyoctanoyl-[acp] + NADP+ (EC 1.1.1.100; RXN-9524)
   enzyme: 3-oxoacyl-[acyl-carrier-protein] reductase FabG, encoded by fabG_1 (PPHIGDPK_00060), fabG_2 (PPHIGDPK_02026)
11. a (3R)-3-hydroxyoctanoyl-[acp] => a (2E)-oct-2-enoyl-[acp] + H2O (EC 4.2.1.59; 4.2.1.59-RXN)
   enzyme: 3-hydroxyacyl-[acyl-carrier-protein] dehydratase FabZ, encoded by fabZ_2 (PPHIGDPK_02023), fabZ_1 (PPHIGDPK_00697)
12. a (2E)-oct-2-enoyl-[acp] + NADPH + H+ => an octanoyl-[acp] + NADP+ (EC 1.3.1.104, 1.3.1.10, 1.3.1.39; RXN-9526)
   no enzyme is linked to this step in the database

Genes (5): fabF, fabG_1, fabG_2, fabZ_2, fabZ_1

Identifier: PWY-7388
Synonyms: octanoyl-ACP biosynthesis (mitochondria, yeast)
Pathway class: Fatty Acid Biosynthesis
Evidence: computational
